Chorismate biosynthesis in Mycetocola tolaasinivorans

Class: Metabolic intermediate biosynthesis. Proteins placed by automatic annotation (unreviewed entries).

Sub-pathway: chorismate from D-erythrose 4-phosphate and phosphoenolpyruvate
Step 1 of 7: 3-deoxy-7-phosphoheptulonate synthase (EC 2.5.1.54). Genes: D9V32_01615 (A0A3L7AE20)
  D-erythrose 4-phosphate + phosphoenolpyruvate + H2O = 7-phospho-2-dehydro-3-deoxy-D-arabino-heptonate + phosphate [RHEA:14717]
Step 2 of 7: 3-dehydroquinate synthase (EC 4.2.3.4). Genes: aroB (D9V32_05400, A0A3L7ABD9)
  7-phospho-2-dehydro-3-deoxy-D-arabino-heptonate = 3-dehydroquinate + phosphate [RHEA:21968]
Step 3 of 7: 3-dehydroquinate dehydratase (EC 4.2.1.10). Genes: aroQ (D9V32_05395, A0A3L7AA32)
  3-dehydroquinate = 3-dehydroshikimate + H2O [RHEA:21096]
Step 5 of 7: shikimate kinase (EC 2.7.1.71). Genes: aroK (D9V32_05405, A0A3L7ABQ6)
  shikimate + ATP = 3-phosphoshikimate + ADP + H(+) [RHEA:13121]
Step 6 of 7: 3-phosphoshikimate 1-carboxyvinyltransferase (EC 2.5.1.19). Genes: aroA (D9V32_07855, A0A3L7A9L0)
  3-phosphoshikimate + phosphoenolpyruvate = 5-O-(1-carboxyvinyl)-3-phosphoshikimate + phosphate [RHEA:21256]
Step 7 of 7: chorismate synthase (EC 4.2.3.5). Genes: aroC (D9V32_05410, A0A3L7A9P8)
  5-O-(1-carboxyvinyl)-3-phosphoshikimate = chorismate + phosphate [RHEA:21020]
